Organism: Cynara cardunculus var. scolymus

Inferred computationally, by protein orthology, from the curated rice pathway; names of forms and residue numbers follow that pathway's proteins.

Steps in order:

Reaction 1: Cyanate lyase
Reaction: HCO3- + cyanate + H+ => CO2 + carbamate
Takes place in: cytosol
Catalyst: Ccrd_021343, cyanate hydratase activity (EC 4.2.1.104)
Where:
  HCO3- = hydrogencarbonate
Followed by: step 2

Reaction 2: carbonic anhydrase
Reaction: CO2 + H2O => HCO3-
Takes place in: cytosol
Catalyst: carbonate dehydratase, carbonate dehydratase activity (EC 4.2.1.1)
Where:
  carbonate dehydratase = any of Ccrd_009562, Ccrd_021809, Homologues of carbonic anhydrase (LOC_OS01G45274), Ccrd_019863
  Homologues of carbonic anhydrase (LOC_OS01G45274) = any of Ccrd_001853, Ccrd_005177, Ccrd_019219, Ccrd_000085, Ccrd_015314

Members (9): Ccrd_000085, Ccrd_001853, Ccrd_005177, Ccrd_009562, Ccrd_015314, Ccrd_019219, Ccrd_019863, Ccrd_021343, Ccrd_021809

These steps make up the pathway: Cyanate degradation
Plant Reactome R-CCD-1119586; GO: cyanate catabolic process (GO:0009440)

Part of: Inorganic nutrients metabolism